7,8-dihydroneopterin triphosphate biosynthesis in Thermosulfurimonas marina

Class: Cofactor biosynthesis. Proteins placed by automatic annotation (unreviewed entries).

Sub-pathway: 7,8-dihydroneopterin triphosphate from GTP
Step 1 of 1: GTP cyclohydrolase I (EC 3.5.4.16). Genes: folE2 (FVE67_04675, A0A6H1WSF9)
  GTP + H2O = 7,8-dihydroneopterin 3'-triphosphate + formate + H(+) [RHEA:17473]
